Organism: Bacillus coahuilensis p1.1.43. Proteins placed by automatic annotation (unreviewed entries).

Sub-pathway: adenosylcobalamin from cob(II)yrinate a,c-diamide
Step 2 of 7: corrinoid adenosyltransferase (EC 2.5.1.17). Genes: Q75_07610 (A0A147K866)
  2 cob(II)alamin + reduced [electron-transfer flavoprotein] + 2 ATP = 2 adenosylcob(III)alamin + 2 triphosphate + oxidized [electron-transfer flavoprotein] + 3 H(+) [RHEA:28671]
  2 cob(II)yrinate a,c diamide + reduced [electron-transfer flavoprotein] + 2 ATP = 2 adenosylcob(III)yrinate a,c-diamide + 2 triphosphate + oxidized [electron-transfer flavoprotein] + 3 H(+) [RHEA:11528]
Step 5 of 7: adenosylcobinamide-phosphate guanylyltransferase (EC 2.7.7.62); adenosylcobinamide kinase (EC 2.7.1.156). Genes: Q75_07630 (A0A147K8A0)
  adenosylcob(III)inamide phosphate + GTP + H(+) = adenosylcob(III)inamide-GDP + diphosphate [RHEA:22712]
  adenosylcob(III)inamide + GTP = adenosylcob(III)inamide phosphate + GDP + H(+) [RHEA:15765]
  adenosylcob(III)inamide + ATP = adenosylcob(III)inamide phosphate + ADP + H(+) [RHEA:15769]
Step 7 of 7: adenosylcobinamide-GDP ribazoletransferase (EC 2.7.8.26). Genes: cobS (Q75_07625, A0A147K914)
  alpha-ribazole 5'-phosphate + adenosylcob(III)inamide-GDP = adenosylcob(III)alamin 5'-phosphate + GMP + H(+) [RHEA:23560]
  alpha-ribazole + adenosylcob(III)inamide-GDP = adenosylcob(III)alamin + GMP + H(+) [RHEA:16049]

Not placed at a step:
Other members. Genes: Q75_07615 (A0A147K871)

Pathway: adenosylcobalamin biosynthesis (cofactor biosynthesis) in Bacillus coahuilensis p1.1.43.
